Pathway: Valine, leucine and isoleucine degradation - Corynebacterium jeikeium
KEGG pathway cjk00280
Organism: Corynebacterium jeikeium (Prokaryotes > Bacteria > Actinomycetota > Corynebacterium)
Derived from the reference map by orthology, which does not show that the pathway is active here.
Class: Metabolism > Amino acid metabolism

Leucine degradation, leucine => acetoacetate + acetyl-CoA (module M00036, partly present)
1) L-Leucine <=> 4-Methyl-2-oxopentanoate. L-Leucine + 2-Oxoglutarate <=> 4-Methyl-2-oxopentanoate + L-Glutamate (R01090, EC 2.6.1.42). Catalysed by branched-chain amino acid aminotransferase: ilvE (jk0710).
2) 4-Methyl-2-oxopentanoate + Enzyme N6-(lipoyl)lysine => [Dihydrolipoyllysine-residue (2-methylpropanoyl)transferase] S-(3-methylbutanoyl)dihydrolipoyllysine. Reaction R07601 then R07602. No gene is listed for this step.
3) [Dihydrolipoyllysine-residue (2-methylpropanoyl)transferase] S-(3-methylbutanoyl)dihydrolipoyllysine => 3-Methylbutanoyl-CoA + Enzyme N6-(dihydrolipoyl)lysine. Reaction R04097. No gene is listed for this step.
4) Enzyme N6-(dihydrolipoyl)lysine => Enzyme N6-(lipoyl)lysine. Enzyme N6-(dihydrolipoyl)lysine + NAD+ <=> Enzyme N6-(lipoyl)lysine + NADH + H+ (R07618, EC 1.8.1.4). Catalysed by dihydrolipoyl dehydrogenase: lpd (jk1936).
5) From the product of step 3: 3-Methylbutanoyl-CoA => 3-Methylcrotonyl-CoA. 3-Methylbutanoyl-CoA + FAD <=> 3-Methylcrotonyl-CoA + FADH2 (R04095, EC 1.3.8.7). Catalysed by acyl-CoA dehydrogenase: fadE4 (jk0296), fadE7 (jk1479), fadE2 (jk0229).
6) 3-Methylcrotonyl-CoA => 3-Methylglutaconyl-CoA. ATP + 3-Methylcrotonyl-CoA + HCO3- <=> ADP + Orthophosphate + 3-Methylglutaconyl-CoA (R04138, EC 6.4.1.4). Catalysed by 3-methylcrotonyl-CoA carboxylase alpha subunit: accBC1 (jk1550); 3-methylcrotonyl-CoA carboxylase beta subunit: accD1 (jk1551).
7) 3-Methylglutaconyl-CoA <=> (S)-3-Hydroxy-3-methylglutaryl-CoA. Reaction R02085. No gene is listed for this step.
8) (S)-3-Hydroxy-3-methylglutaryl-CoA => Acetoacetate. Reaction R01360. No gene is listed for this step.

Further reactions
* Propanoyl-CoA => (S)-Methylmalonyl-CoA. ATP + Propanoyl-CoA + HCO3- <=> ADP + Orthophosphate + (S)-Methylmalonyl-CoA (R01859, EC 6.4.1.3). Catalysed by acetyl-CoA/propionyl-CoA/long-chain acyl-CoA carboxylase, biotin carboxylase, biotin carboxyl carrier protein: accBC3 (jk0405), accBC2 (jk1669); propionyl-CoA/long-chain acyl-CoA carboxylase carboxyl transferase subunit: accD2 (jk1662).
* (S)-2-Methylbutanoyl-CoA => 2-Methylbut-2-enoyl-CoA. (S)-2-Methylbutanoyl-CoA + Acceptor <=> 2-Methylbut-2-enoyl-CoA + Reduced acceptor (R03172, EC 1.3.8.5, 1.3.8.7). Catalysed by acyl-CoA dehydrogenase: fadE4, fadE7, fadE2; short-chain 2-methylacyl-CoA dehydrogenase: fadE8 (jk1549).
* 2-Methylbut-2-enoyl-CoA => (2S,3S)-3-Hydroxy-2-methylbutanoyl-CoA. (2S,3S)-3-Hydroxy-2-methylbutanoyl-CoA <=> 2-Methylbut-2-enoyl-CoA + H2O (R04204, EC 4.2.1.17). Catalysed by enoyl-CoA hydratase: echA1 (jk0395); 3-hydroxyacyl-CoA dehydrogenase / enoyl-CoA hydratase / 3-hydroxybutyryl-CoA epimerase: fadB1 (jk0159).
* (2S,3S)-3-Hydroxy-2-methylbutanoyl-CoA <=> 2-Methylacetoacetyl-CoA. (2S,3S)-3-Hydroxy-2-methylbutanoyl-CoA + NAD+ <=> 2-Methylacetoacetyl-CoA + NADH + H+ (R04203, EC 1.1.1.35). Catalysed by 3-hydroxyacyl-CoA dehydrogenase / enoyl-CoA hydratase / 3-hydroxybutyryl-CoA epimerase: fadB1.
* Acetyl-CoA <=> Acetoacetyl-CoA. 2 Acetyl-CoA <=> CoA + Acetoacetyl-CoA (R00238, EC 2.3.1.9). Catalysed by acetyl-CoA C-acetyltransferase: fadA3 (jk1543), fadA1 (jk0160), fadA2 (jk0823).
* 2-Methylpropanoyl-CoA => 2-Methylprop-2-enoyl-CoA. 2-Methylpropanoyl-CoA + Acceptor <=> 2-Methylprop-2-enoyl-CoA + Reduced acceptor (R02661, EC 1.3.8.5, 1.3.8.7). Catalysed by acyl-CoA dehydrogenase: fadE4, fadE7, fadE2; short-chain 2-methylacyl-CoA dehydrogenase: fadE8.
* 2-Methylprop-2-enoyl-CoA => (S)-3-Hydroxyisobutyryl-CoA. 2-Methylprop-2-enoyl-CoA + H2O <=> (S)-3-Hydroxyisobutyryl-CoA (R04224, EC 4.2.1.17). Catalysed by enoyl-CoA hydratase: echA1; 3-hydroxyacyl-CoA dehydrogenase / enoyl-CoA hydratase / 3-hydroxybutyryl-CoA epimerase: fadB1.
* 3-Methylcrotonyl-CoA <=> 3-Hydroxyisovaleryl-CoA. 3-Hydroxyisovaleryl-CoA <=> 3-Methylcrotonyl-CoA + H2O (R04137, EC 4.2.1.17). Catalysed by enoyl-CoA hydratase: echA1; 3-hydroxyacyl-CoA dehydrogenase / enoyl-CoA hydratase / 3-hydroxybutyryl-CoA epimerase: fadB1.
* Acetoacetate <=> Acetoacetyl-CoA. Succinyl-CoA + Acetoacetate <=> Succinate + Acetoacetyl-CoA (R00410, EC 2.8.3.5). Catalysed by 3-oxoacid CoA-transferase subunit A: scoA (jk1545); 3-oxoacid CoA-transferase subunit B: scoB (jk1544).
* L-Valine <=> 3-Methyl-2-oxobutanoic acid. L-Valine + 2-Oxoglutarate <=> 3-Methyl-2-oxobutanoic acid + L-Glutamate (R01214, EC 2.6.1.42). Catalysed by branched-chain amino acid aminotransferase: ilvE.
* L-Isoleucine <=> (S)-3-Methyl-2-oxopentanoic acid. L-Isoleucine + 2-Oxoglutarate <=> (S)-3-Methyl-2-oxopentanoic acid + L-Glutamate (R02199, EC 2.6.1.42). Catalysed by branched-chain amino acid aminotransferase: ilvE.
